A KEGG organism pathway
Organism: Salipiger profundus (Prokaryotes > Bacteria > Alphaproteobacteria > Salipiger)
Projected from a reference pathway through KEGG orthologs, so not all of it need apply to this organism.

[Reactions]
  Daidzin => Daidzein. Daidzin + H2O <=> Daidzein + beta-D-Glucose (R13051, EC 3.2.1.21). Catalysed by beta-glucosidase: Ga0080559_TMP3999.
  Genistin => Genistein. Genistin + H2O <=> Genistein + beta-D-Glucose (R13052, EC 3.2.1.21). Catalysed by beta-glucosidase: Ga0080559_TMP3999.
  Isoquercitrin => Quercetin. Isoquercitrin + H2O <=> Quercetin + beta-D-Glucose (R13065, EC 3.2.1.21). Catalysed by beta-glucosidase: Ga0080559_TMP3999.
  Naringenin 7-O-beta-D-glucoside => Naringenin. Naringenin 7-O-beta-D-glucoside + H2O <=> Naringenin + beta-D-Glucose (R13081, EC 3.2.1.21). Catalysed by beta-glucosidase: Ga0080559_TMP3999.

The pathway described above: Degradation of flavonoids - Salipiger profundus
KEGG pathway tpro00946
Class: Metabolism > Biosynthesis of other secondary metabolites
